Cysteine and methionine metabolism - Pempheris klunzingeri
KEGG pathway pklu00270
Organism: Pempheris klunzingeri (Eukaryotes > Animals > Fishes > other Teleostei)
Projected from a reference pathway through KEGG orthologs, so not all of it need apply to this organism.
Only part of this genome's gene assignments is listed here.
Class: Metabolism > Amino acid metabolism

Cysteine and methionine are sulfur-containing amino acids. Cysteine is synthesized from serine through different pathways in different organism groups. In bacteria and plants, cysteine is converted from serine (via acetylserine) by transfer of hydrogen sulfide. In animals, methionine-derived homocysteine is used as sulfur source and its condensation product with serine (cystathionine) is converted to cysteine. Cysteine is metabolized to pyruvate in multiple routes. Methionine is an essential amino acid, which animals cannot synthesize. In bacteria and plants, methionine is synthesized from aspartate. S-Adenosylmethionine (SAM), synthesized from methionine and ATP, is a methyl group donor in many important transfer reactions including DNA methylation for regulation of gene expression. SAM may also be used to regenerate methionine in the methionine salvage pathway.

Methionine degradation (module M00035, complete in this genome)
(1) L-Methionine => S-Adenosyl-L-methionine. Orthophosphate + Diphosphate + S-Adenosyl-L-methionine <=> ATP + L-Methionine + H2O (R00177, EC 2.5.1.6). Catalysed by S-adenosylmethionine synthetase: 139203790, mat1a (139210521), mat2al (139218680), mat2aa (139218862), 139219642, mat2b (139224729), 139224763.
(2) S-Adenosyl-L-methionine => S-Adenosyl-L-homocysteine. S-Adenosyl-L-methionine + DNA cytosine <=> S-Adenosyl-L-homocysteine + 5-Methylcytosine in DNA (R04858, EC 2.1.1.37). Catalysed by DNA (cytosine-5)-methyltransferase 1: dnmt1 (139216412); DNA (cytosine-5)-methyltransferase 3: dnmt3ab (139211522), 139218374.
(3) S-Adenosyl-L-homocysteine => L-Homocysteine. S-Adenosyl-L-homocysteine + H2O <=> Adenosine + L-Homocysteine (R00192, EC 3.13.2.1). Catalysed by adenosylhomocysteinase: 139201097, ahcyl1 (139209366), 139210187, ahcy (139210659), ahcyl2b (139221678).
(4) L-Serine + L-Homocysteine => L-Cystathionine. L-Serine + L-Homocysteine <=> L-Cystathionine + H2O (R01290, EC 4.2.1.22). Catalysed by cystathionine beta-synthase: cbsb (139208388), 139223620.

Methionine salvage pathway (module M00034, partly present)
(1) L-Methionine => S-Adenosyl-L-methionine. Reaction R00177 (139203790, mat1a, mat2al, mat2aa, 139219642, mat2b, 139224763), as in step 1 of module M00035.
(2) S-Adenosyl-L-methionine => S-Adenosylmethioninamine. S-Adenosyl-L-methionine + H+ <=> S-Adenosylmethioninamine + CO2 (R00178, EC 4.1.1.50). Catalysed by S-adenosylmethionine decarboxylase: amd1 (139217919).
(3) S-Adenosylmethioninamine => 5'-Methylthioadenosine. Reaction R01920.
(4) 5'-Methylthioadenosine => 5-Methylthio-D-ribose. Reaction R01401.
(5) 5-Methylthio-D-ribose => S-Methyl-5-thio-D-ribose 1-phosphate. Reaction R04143.
(6) S-Methyl-5-thio-D-ribose 1-phosphate <=> S-Methyl-5-thio-D-ribulose 1-phosphate (R04420, EC 5.3.1.23). Catalysed by methylthioribose-1-phosphate isomerase: mri1 (139198952).
(7) S-Methyl-5-thio-D-ribulose 1-phosphate => 2,3-Diketo-5-methylthiopentyl-1-phosphate. S-Methyl-5-thio-D-ribulose 1-phosphate <=> 2,3-Diketo-5-methylthiopentyl-1-phosphate + H2O (R07392, EC 4.2.1.109). Catalysed by methylthioribulose-1-phosphate dehydratase: apip (139199676).
(8) 2,3-Diketo-5-methylthiopentyl-1-phosphate => 2-Hydroxy-3-keto-5-methylthiopentenyl-1-phosphate. Reaction R07393.
(9) 2-Hydroxy-3-keto-5-methylthiopentenyl-1-phosphate => 1,2-Dihydroxy-5-(methylthio)pent-1-en-3-one. Reaction R07394.
Alternative to steps 8-9: 2,3-Diketo-5-methylthiopentyl-1-phosphate => 1,2-Dihydroxy-5-(methylthio)pent-1-en-3-one. 2,3-Diketo-5-methylthiopentyl-1-phosphate + H2O <=> 1,2-Dihydroxy-5-(methylthio)pent-1-en-3-one + Orthophosphate (R07395, EC 3.1.3.77). Catalysed by enolase-phosphatase E1: enoph1 (139218461).
(10) 1,2-Dihydroxy-5-(methylthio)pent-1-en-3-one => 4-Methylthio-2-oxobutanoic acid. 1,2-Dihydroxy-5-(methylthio)pent-1-en-3-one + Oxygen <=> 4-Methylthio-2-oxobutanoic acid + Formate (R07364, EC 1.13.11.54). Catalysed by 1,2-dihydroxy-3-keto-5-methylthiopentene dioxygenase: adi1 (139211927).
(11) 4-Methylthio-2-oxobutanoic acid => L-Methionine. 4-Methylthio-2-oxobutanoic acid + L-Glutamate <=> L-Methionine + 2-Oxoglutarate (R07396, EC 2.6.1.5). Catalysed by tyrosine aminotransferase: tat (139201938).

Further reactions
L-Cystathionine => L-Homocysteine. L-Cystathionine + H2O <=> L-Homocysteine + Ammonia + Pyruvate (R01286, EC 4.4.1.13). Catalysed by kynurenine---oxoglutarate transaminase / cysteine-S-conjugate beta-lyase / glutamine---phenylpyruvate transaminase: 139202498, kyat1 (139218911).
L-Homocysteine => L-Methionine. 5-Methyltetrahydrofolate + L-Homocysteine <=> Tetrahydrofolate + L-Methionine (R00946, EC 2.1.1.13). Catalysed by 5-methyltetrahydrofolate--homocysteine methyltransferase: mtr (139219690).
4-Methylthio-2-oxobutanoic acid => L-Methionine. L-Methionine + H2O + Oxygen <=> 4-Methylthio-2-oxobutanoic acid + Ammonia + Hydrogen peroxide (R00648, EC 1.4.3.2). Catalysed by L-amino-acid oxidase: 139222552.
S-Adenosyl-L-methionine => S-Adenosyl-L-homocysteine. S-Adenosyl-L-methionine + Glycine <=> S-Adenosyl-L-homocysteine + Sarcosine (R00367, EC 2.1.1.20). Catalysed by glycine N-methyltransferase: gnmt (139212364).
S-Adenosylmethioninamine => 5'-Methylthioadenosine. S-Adenosylmethioninamine + Spermidine <=> 5'-Methylthioadenosine + Spermine (R02869, EC 2.5.1.22). Catalysed by spermine synthase: sms (139213488).
1,2-Dihydroxy-5-(methylthio)pent-1-en-3-one => 3-(Methylthio)propanoate. 1,2-Dihydroxy-5-(methylthio)pent-1-en-3-one + Oxygen <=> 3-(Methylthio)propanoate + Formate + CO (R07363, EC 1.13.11.53). Catalysed by 1,2-dihydroxy-3-keto-5-methylthiopentene dioxygenase: adi1.
L-Homocysteine => L-Methionine. S-Methyl-L-methionine + L-Homocysteine <=> 2 L-Methionine (R11063, EC 2.1.1.10). Catalysed by homocysteine S-methyltransferase: 139203217.
2-Oxobutanoate <=> (S)-2-Aminobutanoate. (S)-2-Aminobutanoate + 2-Oxoglutarate <=> 2-Oxobutanoate + L-Glutamate (R10991, EC 2.6.1.42). Catalysed by branched-chain amino acid aminotransferase: bcat2 (139216274), bcat1 (139222282).
(S)-2-Aminobutanoate => gamma-L-Glutamyl-L-2-aminobutyrate. ATP + L-Glutamate + (S)-2-Aminobutanoate <=> ADP + Orthophosphate + gamma-L-Glutamyl-L-2-aminobutyrate (R10993, EC 6.3.2.2). Catalysed by glutamate---cysteine ligase catalytic subunit: gclc (139210530); glutamate---cysteine ligase regulatory subunit: gclm (139202554).
L-Cysteine <=> Pyruvate. L-Cysteine + H2O <=> Hydrogen sulfide + Pyruvate + Ammonia (R00782, EC 4.4.1.13). Catalysed by kynurenine---oxoglutarate transaminase / cysteine-S-conjugate beta-lyase / glutamine---phenylpyruvate transaminase: 139202498, kyat1.
L-Cysteine => 3-Sulfino-L-alanine. L-Cysteine + Oxygen <=> 3-Sulfino-L-alanine (R00893, EC 1.13.11.20). Catalysed by cysteine dioxygenase: cdo1 (139203945).
3-Sulfino-L-alanine => 3-Sulfinylpyruvate. 3-Sulfino-L-alanine + 2-Oxoglutarate <=> 3-Sulfinylpyruvate + L-Glutamate (R02619, EC 2.6.1.1). Catalysed by aspartate aminotransferase, cytoplasmic: 139198893, got1l1 (139204447), got1 (139210657); aspartate aminotransferase, mitochondrial: 139199174.
L-Cysteine <=> Mercaptopyruvate. L-Cysteine + 2-Oxoglutarate <=> Mercaptopyruvate + L-Glutamate (R00895, EC 2.6.1.3). Catalysed by cysteine transaminase: 139207150.
Mercaptopyruvate => 3-Mercaptolactate. 3-Mercaptolactate + NAD+ <=> Mercaptopyruvate + NADH + H+ (R03104, EC 1.1.1.27). Catalysed by L-lactate dehydrogenase: ldha (139200911), ldhbb (139200987), ldhba (139221630).
L-Cysteine <=> Mercaptopyruvate. L-Cysteine + 2-Oxoglutarate <=> Mercaptopyruvate + Glutamate (R00896, EC 2.6.1.1). Catalysed by aspartate aminotransferase, cytoplasmic: 139198893, got1l1, got1; aspartate aminotransferase, mitochondrial: 139199174.
L-Cysteate <=> 3-Sulfopyruvate. L-Cysteate + 2-Oxoglutarate <=> 3-Sulfopyruvate + L-Glutamate (R02433, EC 2.6.1.1). Catalysed by aspartate aminotransferase, cytoplasmic: 139198893, got1l1, got1; aspartate aminotransferase, mitochondrial: 139199174.
L-Cystine => Thiocysteine. L-Cystine + H2O <=> Pyruvate + Ammonia + Thiocysteine (R02408, EC 4.4.1.13). Catalysed by kynurenine---oxoglutarate transaminase / cysteine-S-conjugate beta-lyase / glutamine---phenylpyruvate transaminase: 139202498, kyat1.
L-Serine => Dehydroalanine. L-Serine <=> Dehydroalanine + H2O (R00590, EC 4.3.1.17). Catalysed by L-serine/L-threonine ammonia-lyase: 139204376, sdsl (139211921).
O-Phospho-L-serine <=> 3-Phosphonooxypyruvate. O-Phospho-L-serine + 2-Oxoglutarate <=> 3-Phosphonooxypyruvate + L-Glutamate (R04173, EC 2.6.1.52). Catalysed by phosphoserine aminotransferase: psat1 (139203563).
(2R)-3-Sulfolactate <=> 3-Sulfopyruvate. (2R)-3-Sulfolactate + NAD+ <=> 3-Sulfopyruvate + NADH + H+ (R07136, EC 1.1.1.37). Catalysed by malate dehydrogenase: mdh1ab (139210872), 139223714; malate dehydrogenase: mdh2 (139204928).

Modules complete in this genome
Methionine degradation (M00035)
